Thop1
Organism: Rattus norvegicus (translated from human by orthology)
Evidence: text mining, prediction, high-throughput screens or automatic expansion of pathway diagrams; not curated as such by hand
Identifier: P24155
Protein name: Thimet oligopeptidase

Text-mined or predicted regulation:
1. A6IUK8 induces transcription of Thop1 [ExTRI; PMID 21436470]
2. Creb1 (Cyclic AMP-responsive element-binding protein 1) induces transcription of Thop1 [GEREDB; PMID 12911328]
3. Crem induces transcription of Thop1 [GEREDB; PMID 12911328]
4. Esr1 induces transcription of Thop1 [ExTRI; PMID 20385540]
5. Ezh2 induces transcription of Thop1 [ExTRI; PMID 23918806]
6. Hnf4a induces transcription of Thop1 [ExTRI, PAZAR, DoRothEA confidence D; PMID 19131506]
7. Nfat5 (Nuclear factor of activated T-cells 5) induces transcription of Thop1 [ExTRI; PMID 23764852]
8. Nr4a2 induces transcription of Thop1 [ExTRI; PMID 22296971]
9. Tp63 (Tumor protein 63) induces transcription of Thop1 [ExTRI; PMID 21436470]
10. Transcription factors without a cited paper, each regulates transcription of Thop1: Egr1 [JASPAR, PAZAR, DoRothEA confidence C]; Ets1, Foxa1, Zfp263 [PAZAR, DoRothEA confidence D]; Mbd1 [ARACNe-GTEx, ReMap, DoRothEA confidence C]; Nrf1 [ENCODE-proximal]; Srebf2 [ReMap, DoRothEA confidence D]